Cell cycle - Pseudopodoces humilis (Tibetan ground-tit)
KEGG pathway phi04110
Organism: Pseudopodoces humilis (Tibetan ground-tit) (Eukaryotes > Animals > Birds > Passeriformes)
The steps and any description are KEGG's general ones. This genome's genes are matched to them by orthology.
Class: Cellular Processes > Cell growth and death

Mitotic cell cycle progression is accomplished through a reproducible sequence of events, DNA replication (S phase) and mitosis (M phase) separated temporally by gaps known as G1 and G2 phases. Cyclin-dependent kinases (CDKs) are key regulatory enzymes, each consisting of a catalytic CDK subunit and an activating cyclin subunit. CDKs regulate the cell's progression through the phases of the cell cycle by modulating the activity of key substrates. Downstream targets of CDKs include transcription factor E2F and its regulator Rb. Precise activation and inactivation of CDKs at specific points in the cell cycle are required for orderly cell division. Cyclin-CDK inhibitors (CKIs), such as p16Ink4a, p15Ink4b, p27Kip1, and p21Cip1, are involved in the negative regulation of CDK activities, thus providing a pathway through which the cell cycle is negatively regulated. Eukaryotic cells respond to DNA damage by activating signaling pathways that promote cell cycle arrest and DNA repair. In response to DNA damage, the checkpoint kinase ATM phosphorylates and activates Chk2, which in turn directly phosphorylates and activates p53 tumor suppressor protein. p53 and its transcriptional targets play an important role in both G1 and G2 checkpoints. ATR-Chk1-mediated protein degradation of Cdc25A protein phosphatase is also a mechanism conferring intra-S-phase checkpoint activation.

[Interactions and regulation (reference wiring, genes placed by orthology)]
* GSK3B inhibits CCND1/CCND2/CCND3 by phosphorylation.
* The complex of RBL1 + E2F5/E2F4 + TFDP1/TFDP2 represses expression of MYC.
* MYC inhibits ZBTB17.
* ZBTB17 induces expression of 102111222 [CDKN2B]/102111403 [CDKN2B].
* 102111222 [CDKN2B]/102111403 [CDKN2B] inhibits the complex of CDK4/CDK6 + CCND1/CCND2/CCND3.
* The complex of CDK4/CDK6 + CCND1/CCND2/CCND3 inhibits RBL1/RBL2 and RB1 by phosphorylation.
* RBL1/RBL2 dissociates from the complex of TFDP1/TFDP2 + E2F5/E2F4.
* RB1 dissociates from the complex of TFDP1/TFDP2 + E2F1/E2F2/E2F3.
* The complex of TFDP1/TFDP2 + E2F1/E2F2/E2F3 induces expression of CCNE2/CCNE1.
* The complex of SMAD4/102111851 [SMAD4] + SMAD2/SMAD3 induces expression of 102111222 [CDKN2B]/102111403 [CDKN2B] and CDKN1A.
* The complex of SMAD4/102111851 [SMAD4] + SMAD2/SMAD3 represses expression of MYC.
* CDKN1A inhibits the complex of CDK4/CDK6 + CCND1/CCND2/CCND3, the complex of 102108666 [CDK2] + CCNE2/CCNE1 and the complex of 102108666 [CDK2] + CCNA1/CCNA2.
* The complex of 102108666 [CDK2] + CCNE2/CCNE1 inhibits CDKN1B/CDKN1C and RB1 by phosphorylation.
* CDKN1B/CDKN1C binds the complex of CDK4/CDK6 + CCND1/CCND2/CCND3.
* CDKN1B/CDKN1C inhibits the complex of 102108666 [CDK2] + CCNA1/CCNA2.
* The complex of 102108666 [CDK2] + CCNA1/CCNA2 inhibits CDC6, RB1, E2F1/E2F2/E2F3 and FZR1 by phosphorylation.
* TGFB1/TGFB2/TGFB3 indirectly activates SMAD2/SMAD3.
* The complex of SKP1/CUL1/RBX1 + SKP2 inhibits CDKN1B/CDKN1C and CDKN1A by ubiquitination.
* MDM2 inhibits RB1 and TP53.
* TP53 induces expression of CDKN1A, GADD45A/GADD45G/GADD45B and SFN.
* GADD45A/GADD45G/GADD45B activates PCNA.
* GADD45A/GADD45G/GADD45B inhibits CCNB2/CCNB3.
* PCNA inhibits the complex of CDK4/CDK6 + CCND1/CCND2/CCND3.
* SFN inhibits CCNB2/CCNB3.
* CREBBP/EP300 activates TP53.
* PRKDC activates TP53 by phosphorylation.
* ATM/ATR activates TP53 and CHEK1/CHEK2 by phosphorylation.
* CHEK1/CHEK2 activates TP53 by phosphorylation.
* CHEK1/CHEK2 inhibits CDC25A and 102106150 [CDC25B] by phosphorylation.
* CDC25A activates CDK4/CDK6, 102108666 [CDK2] and CDK1 by dephosphorylation.
* 102106150 [CDC25B] activates CDK1 by dephosphorylation.
* TTK activates MAD1L1 by phosphorylation.
* MAD1L1 activates MAD2L1/MAD2L2.
* CDKN2C inhibits the complex of CDK4/CDK6 + CCND1/CCND2/CCND3.
* BUB1 binds BUB3.
* YWHAQ group (YWHAQ, YWHAZ, YWHAB, YWHAE, YWHAH, YWHAG) binds 102106150 [CDC25B].
* The complex of BUB1B + MAD2L1/MAD2L2 + BUB3 inhibits ANAPC1 group (ANAPC1, ANAPC2, CDC27, ANAPC4, ANAPC5, CDC16, ANAPC7, CDC23, ANAPC10, ANAPC11, CDC26, ANAPC13, ANAPC15, ANAPC16, 102104038 [APC15]).
* The complex of CDC20 + ANAPC1 group inhibits PTTG1 by ubiquitination.
* The complex of CDC20 + ANAPC1 group indirectly activates the complex of FZR1 + ANAPC1 group.
* PTTG1 inhibits ESPL1.
* ESPL1 inhibits the complex of SMC3 + STAG1/STAG2/102113412 [STAG1_2] + RAD21/RAD21L1 + SMC1B/SMC1A.
* The complex of FZR1 + ANAPC1 group inhibits PLK1 by ubiquitination.
* PLK1 activates 102106150 [CDC25B] by phosphorylation.
* The complex of CDK7 + CCNH activates CDK1 and 102108666 [CDK2] by phosphorylation.
* The complex of CDK1 + CCNA1/CCNA2 phosphorylates RB1.
* The complex of CDK1 + CCNB2/CCNB3 activates PLK1 by phosphorylation.
* The complex of SKP1/CUL1/RBX1 + SKP2 inhibits the complex of 102108666 [CDK2] + CCNE2/CCNE1 by ubiquitination.
* ABL1 binds RB1.
* HDAC2/HDAC1 binds RB1.
* WEE1/WEE2 inhibits CDK1 by phosphorylation.
* The complex of FBXO5 + ANAPC1 group inhibits FZR1.
* CDC14A/CDC14B activates the complex of FZR1 + ANAPC1 group by dephosphorylation.
* TP53 represses expression of CDKN1A.
* CDKN1A indirectly inhibits FBXO5.

[Genes]
* CCND1 (102099659): G1/S-specific cyclin-D1 [K04503]
* CCND2 (102114518): G1/S-specific cyclin-D2 isoform X1 [K10151]
* CCND3 (102106455): G1/S-specific cyclin-D3 [K10152]
* CDK4 (102103942): cyclin-dependent kinase 4 [K02089; EC 2.7.11.22]
* CDK6 (102114646): cyclin-dependent kinase 6 [K02091; EC 2.7.11.22]
* RB1 (102105165): retinoblastoma-associated protein [K06618]
* RBL1 (102103337): retinoblastoma-like protein 1 isoform X3 [K04681]
* RBL2 (102106505): retinoblastoma-like protein 2 [K16332]
* ABL1 (102099348): tyrosine-protein kinase ABL1 isoform X1 [K06619; EC 2.7.10.2]
* HDAC2 (102104750): histone deacetylase 2 [K06067; EC 3.5.1.98]
* HDAC1 (102102768): histone deacetylase 1 [K06067; EC 3.5.1.98]
* E2F1 (102114020): transcription factor E2F1 [K17454]
* E2F2 (102101185): transcription factor E2F2 [K09389]
* E2F3 (102099157): transcription factor E2F3 isoform X1 [K06620]
* E2F5 (102101691): transcription factor E2F5 [K04682]
* E2F4 (102108638): transcription factor E2F4 isoform X1 [K04682]
* TFDP1 (102111680): transcription factor Dp-1 isoform X1 [K04683]
* TFDP2 (102109128): transcription factor Dp-2 isoform X2 [K09392]
* GSK3B (102105491): glycogen synthase kinase-3 beta [K03083; EC 2.7.11.26]
* TGFB1 (102112781): transforming growth factor beta-1 [K13375]
* TGFB2 (102114598): transforming growth factor beta-2 [K13376]
* TGFB3 (102102248): transforming growth factor beta-3 [K13377]
* SMAD2 (102100805): mothers against decapentaplegic homolog 2 isoform X1 [K04500]
* SMAD3 (102110827): mothers against decapentaplegic homolog 3 isoform X1 [K23605]
* SMAD4 (102113882): mothers against decapentaplegic homolog 4 isoform X1 [K04501]
* 102111851: mothers against decapentaplegic homolog 4 [K04501]
* MYC (102108851): myc proto-oncogene protein [K04377]
* ZBTB17 (102106196): zinc finger and BTB domain-containing protein 17 [K10500]
* 102111222: cyclin-dependent kinase inhibitor 2B [K04685]
* 102111403: cyclin-dependent kinase inhibitor 2B [K04685]
* CDKN2C (102101327): cyclin-dependent kinase 4 inhibitor C [K06622]
* CDKN1B (102099407): cyclin-dependent kinase inhibitor 1B [K06624]
* CDKN1C (102109596): cyclin-dependent kinase inhibitor 1C [K09993]
* CDKN1A (102112135): cyclin-dependent kinase inhibitor 1 [K06625]
* CCNE2 (102111744): G1/S-specific cyclin-E2 isoform X2 [K06626]
* CCNE1 (102114128): G1/S-specific cyclin-E1 [K06626]
* 102108666: cyclin-dependent kinase 2 [K02206; EC 2.7.11.22]
* SKP1 (102099878): S-phase kinase-associated protein 1 [K03094]
* CUL1 (102100590): cullin-1 isoform X2 [K03347]
* RBX1 (102102832): E3 ubiquitin-protein ligase RBX1 [K03868; EC 2.3.2.32]
* SKP2 (102109076): S-phase kinase-associated protein 2 isoform X3 [K03875]
* CCNA1 (102112787): cyclin-A1 [K06627]
* CCNA2 (102106141): cyclin-A2 isoform X1 [K06627]
* CDC6 (102112455): cell division control protein 6 homolog [K02213]
* CDT1 (102109377): DNA replication factor Cdt1 [K10727]
* ORC1 (102104153): origin recognition complex subunit 1 isoform X1 [K02603]
* ORC2 (102110957): origin recognition complex subunit 2 [K02604]
* ORC3 (102103779): origin recognition complex subunit 3 isoform X1 [K02605]
* ORC4 (102112983): origin recognition complex subunit 4 isoform X1 [K02606]
* ORC5 (102108524): origin recognition complex subunit 5 [K02607]
* ORC6 (102112437): origin recognition complex subunit 6 isoform X1 [K02608]
* MCM2 (102109954): DNA replication licensing factor MCM2 [K02540; EC 5.6.2.3]
* MCM3 (102101288): DNA replication licensing factor MCM3 [K02541; EC 5.6.2.3]
* MCM4 (102108308): DNA replication licensing factor MCM4 [K02212; EC 5.6.2.3]
* MCM5 (102101786): DNA replication licensing factor MCM5 [K02209; EC 5.6.2.3]
* MCM6 (102099872): DNA replication licensing factor MCM6 [K02542; EC 5.6.2.3]
* MCM7 (102106593): DNA replication licensing factor MCM7 [K02210; EC 5.6.2.3]
* CDC45 (102101599): cell division control protein 45 homolog [K06628]
* TICRR (102102681): treslin [K26117]
* MTBP (102113542): mdm2-binding protein [K26116]
* CDC7 (102106170): cell division cycle 7-related protein kinase [K02214; EC 2.7.11.1]
* DBF4 (102111014): protein DBF4 homolog A isoform X3 [K06629]
* DBF4B (102099783): protein DBF4 homolog B [K06629]
* CDK1 (102104995): cyclin-dependent kinase 1 isoform X1 [K02087; EC 2.7.11.22, 2.7.11.23]
* CCNB2 (102109952): G2/mitotic-specific cyclin-B2 [K21770]
* CCNB3 (102112498): G2/mitotic-specific cyclin-B3 [K21771]
* 102106150: M-phase inducer phosphatase 2-like [K05866; EC 3.1.3.48]
* YWHAQ (102106234): 14-3-3 protein theta [K16197]
* YWHAZ (102106659): 14-3-3 protein zeta/delta [K16197]
* YWHAB (102106991): 14-3-3 protein beta/alpha [K16197]
* YWHAE (102101840): 14-3-3 protein epsilon isoform X1 [K06630]
* YWHAH (102099694): 14-3-3 protein eta [K16198]
* YWHAG (102109068): 14-3-3 protein gamma [K16198]
* PLK1 (102106048): serine/threonine-protein kinase PLK1 [K06631; EC 2.7.11.21]
* WEE1 (102113696): wee1-like protein kinase isoform X1 [K06632; EC 2.7.11.1]
* WEE2 (102104410): wee1-like protein kinase 2 [K06632; EC 2.7.11.1]
* CCNH (102100097): cyclin-H [K06634]
* CDK7 (102114195): cyclin-dependent kinase 7 [K02202; EC 2.7.11.22, 2.7.11.23]
* ANAPC1 (102107672): anaphase-promoting complex subunit 1 [K03348]
* ANAPC2 (102106755): anaphase-promoting complex subunit 2 [K03349]
* CDC27 (102113279): cell division cycle protein 27 homolog isoform X1 [K03350]
* ANAPC4 (102111623): anaphase-promoting complex subunit 4 isoform X1 [K03351]
* ANAPC5 (102113315): anaphase-promoting complex subunit 5 [K03352]
* CDC16 (102110941): cell division cycle protein 16 homolog isoform X1 [K03353]
* ANAPC7 (102112182): anaphase-promoting complex subunit 7 [K03354]
* CDC23 (102106305): cell division cycle protein 23 homolog isoform X1 [K03355]
* ANAPC10 (102114493): anaphase-promoting complex subunit 10 [K03357]
* ANAPC11 (102105578): anaphase-promoting complex subunit 11 isoform X1 [K03358]
* CDC26 (102110981): anaphase-promoting complex subunit CDC26 [K03359]
* ANAPC13 (102111542): anaphase-promoting complex subunit 13 [K12456]
* 102104038: anaphase-promoting complex subunit 15-like [K25228]
* ANAPC15 (102105493): anaphase-promoting complex subunit 15 [K25228]
* ANAPC16 (102112709): anaphase-promoting complex subunit 16 [K25229]
* CDC20 (102103056): cell division cycle protein 20 homolog [K03363]
* PTTG1 (102111880): securin [K06635]
* ESPL1 (102109021): separin [K02365; EC 3.4.22.49]
* SMC1B (102113008): structural maintenance of chromosomes protein 1B [K06636]
* SMC1A (102109155): structural maintenance of chromosomes protein 1A [K06636]
* SMC3 (102108740): structural maintenance of chromosomes protein 3 [K06669]
* RAD21 (102100337): double-strand-break repair protein rad21 homolog [K06670]
* RAD21L1 (102105498): double-strand-break repair protein rad21-like protein 1 [K06670]
* 102113412: cohesin subunit SA-2-like isoform X1 [K06671]
* STAG1 (102113888): cohesin subunit SA-1 isoform X1 [K06671]
* STAG2 (102101735): cohesin subunit SA-2 isoform X1 [K06671]
* ATRX (102105378): transcriptional regulator ATRX isoform X1 [K10779]
* DDX11 (102109321): probable ATP-dependent RNA helicase DDX11 [K11273; EC 5.6.2.7]
* NIPBL (102113764): nipped-B-like protein isoform X1 [K06672]
* MAU2 (102100637): MAU2 chromatid cohesion factor homolog [K11266]
* HDAC8 (102111947): histone deacetylase 8 isoform X1 [K11405; EC 3.5.1.98]
* ESCO1 (102100463): N-acetyltransferase ESCO1 isoform X1 [K11268; EC 2.3.1.-]
* 106628437: N-acetyltransferase ESCO1-like [K11268; EC 2.3.1.-]
* ESCO2 (106628719): N-acetyltransferase ESCO2 [K11268; EC 2.3.1.-]
* PDS5B (102110939): sister chromatid cohesion protein PDS5 homolog B isoform X2 [K11267]
* PDS5A (102106414): sister chromatid cohesion protein PDS5 homolog A isoform X1 [K11267]
* WAPL (102107104): wings apart-like protein homolog isoform X1 [K25163]
* 102101749: aurora kinase B-like [K11479; EC 2.7.11.1]
* SGO1 (102107220): shugoshin-like 1 [K11580]
* PPP2CA (102100299): serine/threonine-protein phosphatase 2A catalytic subunit alpha isoform [K04382; EC 3.1.3.16]
* PPP2CB (102109205): serine/threonine-protein phosphatase 2A catalytic subunit beta isoform [K04382; EC 3.1.3.16]
* PPP2R1A (102099118): serine/threonine-protein phosphatase 2A 65 kDa regulatory subunit A alpha isoform [K03456]
* PPP2R5A (102103370): serine/threonine-protein phosphatase 2A 56 kDa regulatory subunit alpha isoform [K11584]
* PPP2R5E (102100781): serine/threonine-protein phosphatase 2A 56 kDa regulatory subunit epsilon isoform [K11584]
* PPP2R5C (102112538): serine/threonine-protein phosphatase 2A 56 kDa regulatory subunit gamma isoform isoform X2 [K11584]
* PPP2R5D (102108724): serine/threonine-protein phosphatase 2A 56 kDa regulatory subunit delta isoform isoform X3 [K11584]
* NDC80 (102102478): kinetochore protein NDC80 homolog [K11547]
* 102100037: kinetochore protein NDC80 homolog [K11547]
* KNL1 (106628496): protein CASC5 isoform X1 [K11542]
* TTK (102114468): dual specificity protein kinase TTK [K08866; EC 2.7.12.1]
* MAD1L1 (102103130): mitotic spindle assembly checkpoint protein MAD1 [K06679]
* MAD2L1 (102103464): mitotic spindle assembly checkpoint protein MAD2A [K02537]
* MAD2L2 (102109133): mitotic spindle assembly checkpoint protein MAD2B [K13728]
* BUB1B (102102959): mitotic checkpoint serine/threonine-protein kinase BUB1 beta [K06637; EC 2.7.11.1]
* BUB3 (102110221): mitotic checkpoint protein BUB3 [K02180]
* BUB1 (102099698): mitotic checkpoint serine/threonine-protein kinase BUB1 [K02178; EC 2.7.11.1]
* TRIP13 (102111529): pachytene checkpoint protein 2 homolog [K22399]
* MAD2L1BP (102100434): MAD2L1-binding protein [K26093]
* FZR1 (102111298): fizzy-related protein homolog [K03364]
* FBXO5 (102109819): F-box only protein 5 [K10292]
* CDC14A (102114594): dual specificity protein phosphatase CDC14A isoform X1 [K06639; EC 3.1.3.16, 3.1.3.48]
* CDC14B (102113739): dual specificity protein phosphatase CDC14B isoform X1 [K06639; EC 3.1.3.16, 3.1.3.48]
* CREBBP (102103796): CREB-binding protein isoform X2 [K04498; EC 2.3.1.48]
* EP300 (102103022): histone acetyltransferase p300 [K04498; EC 2.3.1.48]
* PRKDC (102108488): DNA-dependent protein kinase catalytic subunit [K06642; EC 2.7.11.1]
* ATR (102109906): serine/threonine-protein kinase ATR isoform X1 [K06640; EC 2.7.11.1]
* ATM (102099369): serine-protein kinase ATM isoform X1 [K04728; EC 2.7.11.1]
* MDM2 (102099986): E3 ubiquitin-protein ligase Mdm2 isoform X1 [K06643; EC 2.3.2.27]
* TP53 (102101491): cellular tumor antigen p53 [K04451]
* GADD45A (102102492): growth arrest and DNA damage-inducible protein GADD45 alpha [K04402]
* GADD45G (102109500): growth arrest and DNA damage-inducible protein GADD45 gamma [K04402]
* GADD45B (102109553): growth arrest and DNA damage-inducible protein GADD45 beta [K04402]
* PCNA (102102468): proliferating cell nuclear antigen [K04802]
* SFN (102104723): 14-3-3 protein sigma [K06644]
* CHEK1 (102103508): serine/threonine-protein kinase Chk1 [K02216; EC 2.7.11.1]
* CHEK2 (102110514): serine/threonine-protein kinase Chk2 [K06641; EC 2.7.11.1]
* CDC25A (102104005): M-phase inducer phosphatase 1 isoform X1 [K06645; EC 3.1.3.48]

[Related pathways]
* DNA replication; MAPK signaling pathway; Ubiquitin mediated proteolysis; Apoptosis
